A KEGG organism pathway
Organism: Tarenaya hassleriana (spider flower) (Eukaryotes > Plants > Eudicots > Caper family)
Genes are placed on KEGG's reference pathway by orthology. The organism may not use every step.

## Reaction sequence 1
Step 1: beta-D-Glucose 6-phosphate => D-Glucono-1,5-lactone 6-phosphate. beta-D-Glucose 6-phosphate + NADP+ <=> D-Glucono-1,5-lactone 6-phosphate + NADPH + H+ (R02736, EC 1.1.1.363, 1.1.1.49). Catalysed by glucose-6-phosphate 1-dehydrogenase: 104805343, 104810210, 104816851, 104826627, 104823966, 104807406, 104825343. Alternatively: beta-D-Glucose 6-phosphate + NAD+ <=> D-Glucono-1,5-lactone 6-phosphate + NADH + H+ (R10907, EC 1.1.1.363). Catalysed by glucose-6-phosphate 1-dehydrogenase: 104805343, 104810210, 104816851, 104826627, 104823966, 104807406, 104825343.
Step 2: D-Glucono-1,5-lactone 6-phosphate => 6-Phospho-D-gluconate. D-Glucono-1,5-lactone 6-phosphate + H2O <=> 6-Phospho-D-gluconate (R02035, EC 3.1.1.31). Catalysed by 6-phosphogluconolactonase: 104803337, 104805205, 104814946.
Step 3: 6-Phospho-D-gluconate => D-Ribulose 5-phosphate. 6-Phospho-D-gluconate + NADP+ <=> D-Ribulose 5-phosphate + CO2 + NADPH + H+ (R01528, EC 1.1.1.44). Catalysed by 6-phosphogluconate dehydrogenase: 104827148, 104809348, 104820969, 104817722. Alternatively: 6-Phospho-D-gluconate + NAD+ <=> D-Ribulose 5-phosphate + CO2 + NADH + H+ (R10221, EC 1.1.1.343). Catalysed by 6-phosphogluconate dehydrogenase: 104827148, 104809348, 104820969, 104817722.
Step 4: D-Ribulose 5-phosphate <=> D-Xylulose 5-phosphate (R01529, EC 5.1.3.1). Catalysed by ribulose-phosphate 3-epimerase: 104801478, 104819103, 104819409.
Step 5: From the product of step 3: D-Ribulose 5-phosphate <=> D-Ribose 5-phosphate. D-Ribose 5-phosphate <=> D-Ribulose 5-phosphate (R01056, EC 5.3.1.6). Catalysed by ribose 5-phosphate isomerase A: 104802829, 104806244, 104805059, 104818637, 104823893, 104824150.
Step 6: D-Ribose 5-phosphate + D-Xylulose 5-phosphate <=> Sedoheptulose 7-phosphate + D-Glyceraldehyde 3-phosphate. Sedoheptulose 7-phosphate + D-Glyceraldehyde 3-phosphate <=> D-Ribose 5-phosphate + D-Xylulose 5-phosphate (R01641, EC 2.2.1.1). Catalysed by transketolase: 104802453, 104817240, 104815243.
Step 7: Sedoheptulose 7-phosphate + D-Glyceraldehyde 3-phosphate <=> D-Erythrose 4-phosphate + D-Fructose 6-phosphate (R08575, EC 2.2.1.2). Catalysed by transaldolase: 104809459, 104807252.
Step 8: D-Erythrose 4-phosphate + D-Xylulose 5-phosphate <=> D-Fructose 6-phosphate + D-Glyceraldehyde 3-phosphate. D-Fructose 6-phosphate + D-Glyceraldehyde 3-phosphate <=> D-Erythrose 4-phosphate + D-Xylulose 5-phosphate (R01067, EC 2.2.1.1). Catalysed by transketolase: 104802453, 104817240, 104815243.
Step 9: D-Fructose 6-phosphate <=> alpha-D-Glucose 6-phosphate. alpha-D-Glucose 6-phosphate <=> D-Fructose 6-phosphate (R13199, EC 5.3.1.9). Catalysed by glucose-6-phosphate isomerase: 104806836, 104798643, 104800044.
Step 10: alpha-D-Glucose 6-phosphate <=> beta-D-Glucose 6-phosphate (R02739, EC 5.3.1.9). Catalysed by glucose-6-phosphate isomerase: 104806836, 104798643, 104800044.

## Further reactions
D-Fructose 6-phosphate => D-Fructose 1,6-bisphosphate. ATP + D-Fructose 6-phosphate <=> ADP + D-Fructose 1,6-bisphosphate (R00756, EC 2.7.1.11). Catalysed by 6-phosphofructokinase 1: 104803999, 104806748, 104803746, 104804170, 104817745, 104813484, 104814585, 104811728, 104818304.
D-Fructose 1,6-bisphosphate <=> D-Glyceraldehyde 3-phosphate. D-Fructose 1,6-bisphosphate <=> Glycerone phosphate + D-Glyceraldehyde 3-phosphate (R01068, EC 4.1.2.13). Catalysed by fructose-bisphosphate aldolase, class I: 104807769, 104804115, 104805054, 104805087, 104816369, 104827479, 104823226, 104823466, 104824793, 104817719.
D-Ribose 5-phosphate <=> 5-Phospho-alpha-D-ribose 1-diphosphate. ATP + D-Ribose 5-phosphate <=> AMP + 5-Phospho-alpha-D-ribose 1-diphosphate (R01049, EC 2.7.6.1). Catalysed by ribose-phosphate pyrophosphokinase: 104807082, 104812752, 104817170.
D-Glyceraldehyde 3-phosphate => 3-Phospho-D-glycerate. D-Glyceraldehyde 3-phosphate + NADP+ + H2O <=> 3-Phospho-D-glycerate + NADPH + H+ (R01058, EC 1.2.1.9). Catalysed by glyceraldehyde-3-phosphate dehydrogenase (NADP+): 104803898, 104803567.
D-Fructose 6-phosphate <=> D-Fructose 1,6-bisphosphate. Diphosphate + D-Fructose 6-phosphate <=> Orthophosphate + D-Fructose 1,6-bisphosphate (R00764, EC 2.7.1.90). Catalysed by diphosphate-dependent phosphofructokinase: 104804960, 104809476, 104806322, 104809665, 104813730, 104812017, 104818616.
D-Fructose 1,6-bisphosphate => D-Fructose 6-phosphate. D-Fructose 1,6-bisphosphate + H2O <=> D-Fructose 6-phosphate + Orthophosphate (R00762, EC 3.1.3.11). Catalysed by fructose-1,6-bisphosphatase I: 104805680, 104809201, 104806855, 104818451.
alpha-D-Glucose 6-phosphate <=> beta-D-Fructose 6-phosphate (R02740, EC 5.3.1.9). Catalysed by glucose-6-phosphate isomerase: 104806836, 104798643, 104800044.
D-Gluconic acid => 6-Phospho-D-gluconate. ATP + D-Gluconic acid <=> ADP + 6-Phospho-D-gluconate (R01737, EC 2.7.1.12). Catalysed by gluconokinase: 104803694.
D-Ribose <=> D-Ribose 5-phosphate. ATP + D-Ribose <=> ADP + D-Ribose 5-phosphate (R01051, EC 2.7.1.15). Catalysed by ribokinase: 104813974, 104812287.
alpha-D-Ribose 1-phosphate <=> D-Ribose 5-phosphate (R01057, EC 5.4.2.2). Catalysed by phosphoglucomutase: 104811497, 104822997.
Deoxyribose <=> 2-Deoxy-D-ribose 5-phosphate. 2-Deoxy-D-ribose 5-phosphate + ADP <=> Deoxyribose + ATP (R02750, EC 2.7.1.15). Catalysed by ribokinase: 104813974, 104812287.

Name of this pathway: Pentose phosphate pathway - Tarenaya hassleriana (spider flower)
KEGG pathway thj00030
Class: Metabolism > Carbohydrate metabolism

The pentose phosphate pathway is a process of glucose turnover that produces NADPH as reducing equivalents and pentoses as essential parts of nucleotides. There are two different phases in the pathway. One is irreversible oxidative phase in which glucose-6P is converted to ribulose-5P by oxidative decarboxylation, and NADPH is generated. The other is reversible non-oxidative phase in which phosphorylated sugars are interconverted to generate xylulose-5P, ribulose-5P, and ribose-5P. Phosphoribosyl pyrophosphate (PRPP) formed from ribose-5P is an activated compound used in the biosynthesis of histidine and purine/pyrimidine nucleotides. This pathway map also shows the Entner-Doudoroff pathway where 6-P-gluconate is dehydrated and then cleaved into pyruvate and glyceraldehyde-3P.

## Modules complete in this genome
Pentose phosphate pathway (Pentose phosphate cycle) (M00004)
PRPP biosynthesis, ribose-5P => PRPP (M00005)
Pentose phosphate pathway, oxidative phase, glucose-6P => ribulose-5P (M00006)
Pentose phosphate pathway, non-oxidative phase, fructose-6P => ribose-5P (M00007)
